Pentose and glucuronate interconversions - Terrisporobacter glycolicus
KEGG pathway tgc00040
Organism: Terrisporobacter glycolicus (Prokaryotes > Bacteria > Clostridia > Terrisporobacter)
The steps and any description are KEGG's general ones. This genome's genes are matched to them by orthology.
Only part of this genome's gene assignments is listed here.
Class: Metabolism > Carbohydrate metabolism

## Reactions
- D-Xylulose <=> D-Xylulose 5-phosphate. ATP + D-Xylulose <=> ADP + D-Xylulose 5-phosphate (R01639, EC 2.7.1.17). Catalysed by xylulokinase: xylB (L0P85_15165).
- D-Glucose 1-phosphate => UDP-glucose. UTP + D-Glucose 1-phosphate <=> Diphosphate + UDP-glucose (R00289, EC 2.7.7.9). Catalysed by UTP--glucose-1-phosphate uridylyltransferase: galU (L0P85_00310), galU (L0P85_03965).
- D-Xylose <=> D-Xylulose (R01432, EC 5.3.1.5). Catalysed by xylose isomerase: xylA (L0P85_15170).
- D-Ribulose 5-phosphate <=> D-Xylulose 5-phosphate (R01529, EC 5.1.3.1). Catalysed by ribulose-phosphate 3-epimerase: rpe (L0P85_13295).
